Organism: Caedimonas varicaedens. Proteins placed by automatic annotation (unreviewed entries).

Member: phosphatidylglycerol--prolipoprotein diacylglyceryl transferase (EC 2.5.1.145). Genes: lgt (Cva_00037, A0A0K8MA98)
  L-cysteinyl-[prolipoprotein] + a 1,2-diacyl-sn-glycero-3-phospho-(1'-sn-glycerol) = an S-1,2-diacyl-sn-glyceryl-L-cysteinyl-[prolipoprotein] + sn-glycerol 1-phosphate + H(+) [RHEA:56712]

Pathway: lipoprotein biosynthesis (diacylglyceryl transfer) (protein modification) in Caedimonas varicaedens.
